L-methionine biosynthesis via salvage pathway in Solibacillus isronensis B3W22

Class: Amino-acid biosynthesis. Proteins placed by automatic annotation (unreviewed entries).

Sub-pathway: S-methyl-5-thio-alpha-D-ribose 1-phosphate from S-methyl-5'-thioadenosine (hydrolase route)
Step 1 of 2: adenosylhomocysteine nucleosidase (EC 3.2.2.9); methylthioadenosine nucleosidase (EC 3.2.2.16). Genes: mtnN (B857_02994, K1LIK5)
  S-methyl-5'-thioadenosine + H2O = 5-(methylsulfanyl)-D-ribose + adenine [RHEA:13617]
  5'-deoxyadenosine + H2O = 5-deoxy-D-ribose + adenine [RHEA:29859]
  S-adenosyl-L-homocysteine + H2O = S-(5-deoxy-D-ribos-5-yl)-L-homocysteine + adenine [RHEA:17805]
